Organism: Oryza sativa Kitaake
Source: MapMan bin assignment (PLAZA 5.0)

Genes assigned to this bin (1):
- OsKitaake01g156900

MapMan bin: RNA biosynthesis > RNA polymerase II-dependent transcription > transcription co-activation > SAGA complex > SPT recruitment module > component SPT3/TAF13
Identifier: 15.3.4.3.3.5
Parent bin: RNA biosynthesis > RNA polymerase II-dependent transcription > transcription co-activation > SAGA complex > SPT recruitment module
